Photosynthesis > calvin cycle > ribulose-1,5-bisphosphat carboxylase/oxygenase (RuBisCo) activity > RuBisCo regulation > lysine N-methyltransferase (RbcMT)
Setaria italica, MapMan bin assignment (PLAZA 5.0)

Identifier: 1.2.1.3.1
Parent bin: Photosynthesis > calvin cycle > ribulose-1,5-bisphosphat carboxylase/oxygenase (RuBisCo) activity > RuBisCo regulation

Genes assigned to this bin (1):
- Seita.2G202500
